A KEGG organism pathway
Organism: Pectinophora gossypiella (pink bollworm) (Eukaryotes > Animals > Insects > Lepidoptera)
Genes are placed on KEGG's reference pathway by orthology. The organism may not use every step.

Interactions and regulation (reference wiring, genes placed by orthology)
* babo phosphorylates Smox.
* The complex of EndoA + Cbl binds Egfr.
* The complex of lqf + Eps-15 binds Egfr.
* Cbl group (Cbl, Nedd4, elgi, Smurf, Su(dx), 126366285 [TRAF6]) ubiquitinates Egfr.
* Src64B phosphorylates 126374141 [CAV3].
* Vps45 binds Rbsn-5.
* Rbsn-5 binds Past1.
* Past1 binds Rip11.
* Rip11 binds Rab11.
* Vps60 binds Vps4.
* Vps4 binds Vta1.
* 126378863 [CHMP7] binds shrb.
* shrb binds ALiX.
* Chmp1 binds the complex of Vps4 + Vta1 and Vps2/CHMP2B.
* Hrs binds Stam.
* Mvb12 binds ALiX.

Genes
* Arf51F (126378996): ADP-ribosylation factor 6 [K07941]
* PIP5K59B (126378351): phosphatidylinositol 4-phosphate 5-kinase type-1 gamma isoform X1 [K00889; EC 2.7.1.68]
* Pld (126366196): phospholipase D2 isoform X1 [K01115; EC 3.1.4.4]
* shi (126381970): dynamin isoform X1 [K01528; EC 3.6.5.5]
* Chc (126376188): clathrin heavy chain isoform X1 [K04646]
* AP-2alpha (126372220): AP-2 complex subunit alpha [K11824]
* AP-2mu (126371738): AP-2 complex subunit mu isoform X1 [K11826]
* AP-2sigma (126375340): AP-2 complex subunit sigma [K11827]
* babo (126380026): activin receptor type-1C-like isoform X1 [K04674; EC 2.7.11.30]
* Smox (126378429): mothers against decapentaplegic homolog 3 [K23605]
* Egfr (126379824): epidermal growth factor receptor isoform X1 [K04361; EC 2.7.10.1]
* Cbl (126378040): E3 ubiquitin-protein ligase CBL [K04707; EC 2.3.2.27]
* EndoA (126370563): endophilin-A isoform X1 [K11247]
* Amph (126369476): myc box-dependent-interacting protein 1 isoform X1 [K12562]
* lqf (126368620): epsin-1 [K12471]
* Eps-15 (126374701): epidermal growth factor receptor substrate 15-like 1 isoform X1 [K12472]
* Nedd4 (126374700): E3 ubiquitin-protein ligase Nedd-4 isoform X1 [K10591; EC 2.3.2.26]
* 126366285: TNF receptor-associated factor 6-B-like [K03175; EC 2.3.2.27]
* elgi (126366640): E3 ubiquitin-protein ligase NRDP1 [K11981; EC 2.3.2.27]
* Smurf (126368793): E3 ubiquitin-protein ligase SMURF2 [K04678; EC 2.3.2.26]
* Su(dx) (126366330): E3 ubiquitin-protein ligase Su(dx) [K05633; EC 2.3.2.26]
* 126373880: low density lipoprotein receptor adapter protein 1-like [K12474]
* Dab (126374568): protein disabled [K12475]
* Gprk1 (126372061): G protein-coupled receptor kinase 1 isoform X1 [K00910; EC 2.7.11.15]
* Gprk2 (126376972): G protein-coupled receptor kinase 2 [K08291; EC 2.7.11.16]
* krz (126378488): beta-arrestin-1 isoform X1 [K04439]
* 126380363: arrestin homolog [K04439]
* 126382178: neural Wiskott-Aldrich syndrome protein-like [K23612]
* Arp2 (126378135): actin-related protein 2 isoform X1 [K17260]
* Arp3 (126374261): actin-related protein 3 [K18584]
* Arpc1 (126372776): actin-related protein 2/3 complex subunit 1A-B [K05757]
* Arpc2 (126373749): probable actin-related protein 2/3 complex subunit 2 [K05758]
* Arpc3A (126376160): actin-related protein 2/3 complex subunit 3 [K05756]
* Arpc4 (126376317): actin-related protein 2/3 complex subunit 4 [K05755]
* Arpc5 (126366846): actin-related protein 2/3 complex subunit 5-B [K05754]
* 126367034: heat shock protein 68-like [K03283]
* Hsc70-4 (126369380): heat shock 70 kDa protein cognate 4 [K03283]
* 126370368: heat shock protein 68-like [K03283]
* 126372121: heat shock protein 68-like isoform X1 [K03283]
* 126375871: heat shock protein 68-like [K03283]
* 126377727: heat shock protein 68-like [K03283]
* 126377845: heat shock protein 68-like [K03283]
* 126379432: heat shock protein 70 B2-like [K03283]
* SWIP (126368558): WASH complex subunit 4 [K18465]
* Strump (126372405): WASH complex subunit 5 [K18464]
* 126368720: WASH complex subunit 1-like [K18461]
* CCDC53 (126368501): WASH complex subunit 3 [K18463]
* cpa (126374587): F-actin-capping protein subunit alpha [K10364]
* cpb (126373867): F-actin-capping protein subunit beta [K10365]
* Vps29 (126375948): vacuolar protein sorting-associated protein 29 [K18467]
* Vps26 (126378119): vacuolar protein sorting-associated protein 26B-like [K18466]
* Vps35 (126376501): vacuolar protein sorting-associated protein 35 [K18468]
* Snx3 (126371544): sorting nexin-12 [K17918]
* 126369340: STAM-binding protein-like [K11866; EC 3.4.19.12]
* Rab7 (126381780): ras-related protein rab7 [K07897; EC 3.6.5.2]
* Hrs (126368857): hepatocyte growth factor-regulated tyrosine kinase substrate isoform X1 [K12182]
* Stam (126369787): signal transducing adapter molecule 1 [K04705]
* TSG101 (126374385): tumor susceptibility gene 101 protein [K12183]
* Mvb12 (126380587): uncharacterized protein LOC126380587 isoform X1 [K12186]
* Vps28 (126376700): vacuolar protein sorting-associated protein 28 homolog [K12184]
* Vps37B (126376063): vacuolar protein sorting-associated protein 37B [K12185]
* lsn (126375715): vacuolar-sorting protein SNF8 [K12188]
* Vps36 (126366070): vacuolar protein-sorting-associated protein 36 [K12190]
* Vps20 (126368669): charged multivesicular body protein 6-A [K12195]
* shrb (126377407): charged multivesicular body protein 4b [K12194]
* Vps24 (126377216): charged multivesicular body protein 3 [K12193]
* Vps2 (126375574): charged multivesicular body protein 2a [K12191]
* CHMP2B (126371931): charged multivesicular body protein 2b-B [K12192]
* 126378863: charged multivesicular body protein 7 [K15053]
* Vps4 (126370243): vacuolar protein sorting-associated protein 4 [K12196]
* Vta1 (126366638): vacuolar protein sorting-associated protein VTA1 homolog [K12199]
* Chmp1 (126367100): charged multivesicular body protein 1b [K12197]
* Vps60 (126369887): charged multivesicular body protein 5 [K12198]
* Ist1 (126367069): IST1 homolog isoform X1 [K19476]
* ALiX (126369934): programmed cell death 6-interacting protein [K12200]
* 126374408: maspardin-like [K19367]
* Snx1 (126374371): sorting nexin-2 [K17917]
* Snx6 (126379218): sorting nexin-6 [K17920]
* Src64B (126372755): tyrosine-protein kinase Src64B isoform X1 [K05704; EC 2.7.10.2]
* Rho1 (126374225): ras-like GTP-binding protein Rho1 isoform X1 [K04513]
* 126374141: caveolin-3-like [K12959]
* Rab5 (126370977): ras-related protein Rab-5B [K07888]
* Rbpn-5 (126372135): rab GTPase-binding effector protein 1 isoform X1 [K12480]
* Rbsn-5 (126367545): rabenosyn-5 [K12481]
* 126370050: RUN and FYVE domain-containing protein 2 isoform X1 [K12482]
* Past1 (126380458): EH domain-containing protein 3 [K12483]
* Vps45 (126376223): vacuolar protein sorting-associated protein 45 [K12479]
* 126369403: sorting nexin-4-like [K17919]
* Rab10 (126372617): ras-related protein Rab-10 [K07903]
* Rab8 (126375177): ras-related protein Rab-8A [K07901]
* Rab35 (126376314): ras-related protein Rab-35 [K07876]
* Rab11 (126370304): ras-related protein Rab-11A [K07904]
* Rip11 (126377084): rab11 family-interacting protein 2 [K12484]
* Khc (126367681): kinesin heavy chain [K10396; EC 5.6.1.3]
* nuf (126372481): rab11 family-interacting protein 4B isoform X1 [K12485]
* par-6 (126376669): partitioning defective protein 6 [K06093]
* aPKC (126373787): atypical protein kinase [K06069; EC 2.7.11.13]

The pathway described above: Endocytosis - Pectinophora gossypiella (pink bollworm)
KEGG pathway pgw04144
Class: Cellular Processes > Transport and catabolism
